3-deoxy-D-manno-octulosonate biosynthesis in Posidoniimonas corsicana

Class: Carbohydrate biosynthesis. Proteins placed by automatic annotation (unreviewed entries).

Sub-pathway: 3-deoxy-D-manno-octulosonate from D-ribulose 5-phosphate
Step 2 of 3: 3-deoxy-8-phosphooctulonate synthase (EC 2.5.1.55). Genes: kdsA (KOR34_10190, A0A5C5VDX4)
  D-arabinose 5-phosphate + phosphoenolpyruvate + H2O = 3-deoxy-alpha-D-manno-2-octulosonate-8-phosphate + phosphate [RHEA:14053]
